Pathway: Glutathione metabolism - Thermofilum adornatum 1505
KEGG pathway tcb00480
Organism: Thermofilum adornatum 1505 (Prokaryotes > Archaea > Thermoproteota > Thermofilum)
Genes are placed on KEGG's reference pathway by orthology. The organism may not use every step.
Class: Metabolism > Metabolism of other amino acids

[Reactions]
5-Oxoproline => L-Glutamate. ATP + 5-Oxoproline + 2 H2O <=> ADP + Orthophosphate + L-Glutamate (R00251, EC 3.5.2.9). Catalysed by 5-oxoprolinase (ATP-hydrolysing) subunit C: TCARB_1427.
Cys-Gly => Glycine + L-Cysteine. Cys-Gly + H2O <=> L-Cysteine + Glycine (R00899, EC 3.4.11.2). Catalysed by aminopeptidase N: TCARB_0540.
R-S-Cysteinylglycine => S-Substituted L-cysteine + Glycine. R-S-Cysteinylglycine + H2O <=> S-Substituted L-cysteine + Glycine (R04951, EC 3.4.11.2). Catalysed by aminopeptidase N: TCARB_0540.
Putrescine => Spermidine. S-Adenosylmethioninamine + Putrescine <=> 5'-Methylthioadenosine + Spermidine (R01920, EC 2.5.1.16). Catalysed by spermidine synthase: TCARB_1090, TCARB_1388.
Cadaverine => Aminopropylcadaverine. S-Adenosylmethioninamine + Cadaverine <=> 5'-Methylthioadenosine + Aminopropylcadaverine (R08359, EC 2.5.1.16). Catalysed by spermidine synthase: TCARB_1090, TCARB_1388.
